Organism: Elizabethkingia argenteiflava. Proteins placed by automatic annotation (unreviewed entries).

Sub-pathway: AMP from ADP
Step 1 of 1: adenylate kinase (EC 2.7.4.3). Genes: adk (GNY06_06690, A0A845PS26)
  AMP + ATP = 2 ADP [RHEA:12973]

Sub-pathway: AMP from adenine
Step 1 of 1: adenine phosphoribosyltransferase (EC 2.4.2.7). Genes: apt (GNY06_09820, A0A845PVH9)
  AMP + diphosphate = 5-phospho-alpha-D-ribose 1-diphosphate + adenine [RHEA:16609]

Pathway: AMP biosynthesis via salvage pathway (purine metabolism) in Elizabethkingia argenteiflava.
